Organism: Mycobacterium ostraviense. Proteins placed by automatic annotation (unreviewed entries).

Member: enoyl-[acyl-carrier-protein] reductase (NADH) (EC 1.3.1.9). Genes: A4G28_24710 (A0A164AN68)
  a 2,3-saturated acyl-[ACP] + NAD(+) = a (2E)-enoyl-[ACP] + NADH + H(+) [RHEA:10240]
  a 2,3-saturated acyl-CoA + NAD(+) = a (2E)-enoyl-CoA + NADH + H(+) [RHEA:18177]
Other members. Genes: A4G28_03205 (A0A163VPR6), A4G28_03210 (A0A163VPS2)

Pathway: mycolic acid biosynthesis (lipid metabolism) in Mycobacterium ostraviense.
